Fatty acid beta-oxidation in Aquimixticola soesokkakensis

Class: Lipid metabolism. Proteins placed by automatic annotation (unreviewed entries).

Member: 3-hydroxyacyl-CoA dehydrogenase (EC 1.1.1.35). Genes: fadJ_2 (AQS8620_03155, A0A1Y5TMF0)
  a (3S)-3-hydroxyacyl-CoA + NAD(+) = a 3-oxoacyl-CoA + NADH + H(+) [RHEA:22432]
